# Phytohormone action > gibberellin > biosynthesis > ent-kaurene synthase

Organism: Salvia bowleyana
Source: MapMan bin assignment (PLAZA 5.0)

Genes assigned to this bin (2):
- SalBow8G0364
- SalBow8G0011

Identifier: 11.6.1.2
Parent bin: Phytohormone action > gibberellin > biosynthesis
